Organism: Propioniciclava coleopterorum. Proteins placed by automatic annotation (unreviewed entries).

Sub-pathway: glycine from L-serine
Step 1 of 1: glycine hydroxymethyltransferase (EC 2.1.2.1). Genes: glyA (G7070_04735, A0A6G7Y4G0)
  (6R)-5,10-methylene-5,6,7,8-tetrahydrofolate + glycine + H2O = (6S)-5,6,7,8-tetrahydrofolate + L-serine [RHEA:15481]

Pathway: glycine biosynthesis (amino-acid biosynthesis) in Propioniciclava coleopterorum.
